D-allose degradation in Trichococcus shcherbakoviae subsp. psychrophilus

Class: Carbohydrate degradation. Proteins placed by automatic annotation (unreviewed entries).

Member. Genes: FHK04_12485 (A0A5C5E546)
  D-allulose 6-phosphate = keto-D-fructose 6-phosphate [RHEA:28426]
